Organism: Rattus norvegicus (translated from human by orthology)
Evidence: text mining, prediction, high-throughput screens or automatic expansion of pathway diagrams; not curated as such by hand

Text-mined or predicted regulation:
1. Transcription factors without a cited paper, each regulates transcription of [this gene product]: Bclaf1 [ENCODE-proximal]; Ebf1, Ep300, Mef2a, Sp1, Spi1, Tcf12 [ENCODE-distal]; Hnf4a [HOCOMOCO, PAZAR, DoRothEA confidence C]; Mitf, Zfp263 [PAZAR, DoRothEA confidence D]; Tp53 [ReMap, DoRothEA confidence D]

Target: A0A8I6ACY0
Identifier: A0A8I6ACY0